L-methionine biosynthesis via de novo pathway in Larkinella punicea

Class: Amino-acid biosynthesis. Proteins placed by automatic annotation (unreviewed entries).

Sub-pathway: L-homocysteine from O-succinyl-L-homoserine
Step 1 of 1. Genes: metZ (DUE52_28480, A0A368JHS3)
  O-succinyl-L-homoserine + hydrogen sulfide = L-homocysteine + succinate [RHEA:27826]

Sub-pathway: L-homoserine from L-aspartate
Step 1 of 3: aspartate kinase (EC 2.7.2.4). Genes: DUE52_24345 (A0A368JK55), DUE52_18685 (A0A368JK99)
  L-aspartate + ATP = 4-phospho-L-aspartate + ADP [RHEA:23776]
Step 1 of 3: aspartate kinase (EC 2.7.2.4); homoserine dehydrogenase (EC 1.1.1.3). Genes: DUE52_26140 (A0A368JH23)
  L-aspartate + ATP = 4-phospho-L-aspartate + ADP [RHEA:23776]
  L-homoserine + NAD(+) = L-aspartate 4-semialdehyde + NADH + H(+) [RHEA:15757]
  L-homoserine + NADP(+) = L-aspartate 4-semialdehyde + NADPH + H(+) [RHEA:15761]
Step 2 of 3: aspartate-semialdehyde dehydrogenase (EC 1.2.1.11). Genes: asd (DUE52_31845, A0A368JH75)
  L-aspartate 4-semialdehyde + phosphate + NADP(+) = 4-phospho-L-aspartate + NADPH + H(+) [RHEA:24284]

Sub-pathway: L-methionine from L-homocysteine (MetE route)
Step 1 of 1: 5-methyltetrahydropteroyltriglutamate--homocysteine S-methyltransferase (EC 2.1.1.14). Genes: metE (DUE52_27980, A0A368JG01)
  5-methyltetrahydropteroyltri-L-glutamate + L-homocysteine = tetrahydropteroyltri-L-glutamate + L-methionine [RHEA:21196]

Sub-pathway: L-methionine from L-homocysteine (MetH route)
Step 1 of 1: methionine synthase (EC 2.1.1.13). Genes: DUE52_07170 (A0A368JR79)
  (6S)-5-methyl-5,6,7,8-tetrahydrofolate + L-homocysteine = (6S)-5,6,7,8-tetrahydrofolate + L-methionine [RHEA:11172]

Sub-pathway: O-acetyl-L-homoserine from L-homoserine
Step 1 of 1: homoserine O-acetyltransferase (EC 2.3.1.31). Genes: metX (DUE52_01595, A0A368JZM0)
  L-homoserine + acetyl-CoA = O-acetyl-L-homoserine + CoA [RHEA:13701]
